Adenosylcobalamin biosynthesis in Bradyrhizobium lablabi

Class: Cofactor biosynthesis. Proteins placed by automatic annotation (unreviewed entries).

Sub-pathway: cob(II)yrinate a,c-diamide from precorrin-2 (aerobic route)
Step 9 of 10: hydrogenobyrinic acid a,c-diamide synthase (glutamine-hydrolyzing) (EC 6.3.5.9). Genes: cobB (CQ14_19575, A0A0R3N043), cobB (SAMN05444159_3200, A0A1M6S9L6)
  hydrogenobyrinate + 2 L-glutamine + 2 ATP + 2 H2O = hydrogenobyrinate a,c-diamide + 2 L-glutamate + 2 ADP + 2 phosphate + 2 H(+) [RHEA:12544]

Sub-pathway: cob(II)yrinate a,c-diamide from sirohydrochlorin (anaerobic route)
Step 6 of 10: cobalt-precorrin-5B (C(1))-methyltransferase (EC 2.1.1.195). Genes: cbiD (SAMN05444159_3202, A0A1M6SA51)
  Co-precorrin-5B + S-adenosyl-L-methionine = Co-precorrin-6A + S-adenosyl-L-homocysteine [RHEA:26285]

Sub-pathway: adenosylcobalamin from cob(II)yrinate a,c-diamide
Step 2 of 7: corrinoid adenosyltransferase (EC 2.5.1.17). Genes: CQ14_19550 (A0A0R3N6X7), SAMN05444159_3216 (A0A1M6SC14)
  2 cob(II)yrinate a,c diamide + reduced [electron-transfer flavoprotein] + 2 ATP = 2 adenosylcob(III)yrinate a,c-diamide + 2 triphosphate + oxidized [electron-transfer flavoprotein] + 3 H(+) [RHEA:11528]
  2 cob(II)alamin + reduced [electron-transfer flavoprotein] + 2 ATP = 2 adenosylcob(III)alamin + 2 triphosphate + oxidized [electron-transfer flavoprotein] + 3 H(+) [RHEA:28671]
Step 2 of 7: corrinoid adenosyltransferase (EC 2.5.1.17). Genes: CQ14_15145 (A0A0R3N1U5), SAMN05444159_4940 (A0A1M6XQE8)
  2 cob(II)alamin + reduced [electron-transfer flavoprotein] + 2 ATP = 2 adenosylcob(III)alamin + 2 triphosphate + oxidized [electron-transfer flavoprotein] + 3 H(+) [RHEA:28671]
  2 cob(II)yrinate a,c diamide + reduced [electron-transfer flavoprotein] + 2 ATP = 2 adenosylcob(III)yrinate a,c-diamide + 2 triphosphate + oxidized [electron-transfer flavoprotein] + 3 H(+) [RHEA:11528]
Step 5 of 7: adenosylcobinamide-phosphate guanylyltransferase (EC 2.7.7.62); adenosylcobinamide kinase (EC 2.7.1.156). Genes: CQ14_19565 (A0A0R3N061), SAMN05444159_3215 (A0A1M6SB68)
  adenosylcob(III)inamide phosphate + GTP + H(+) = adenosylcob(III)inamide-GDP + diphosphate [RHEA:22712]
  adenosylcob(III)inamide + GTP = adenosylcob(III)inamide phosphate + GDP + H(+) [RHEA:15765]
  adenosylcob(III)inamide + ATP = adenosylcob(III)inamide phosphate + ADP + H(+) [RHEA:15769]
Step 7 of 7: adenosylcobinamide-GDP ribazoletransferase (EC 2.7.8.26). Genes: cobS (CQ14_39250, A0A0R3MPI6), cobS (SAMN05444159_3220, A0A1M6SBS9)
  alpha-ribazole + adenosylcob(III)inamide-GDP = adenosylcob(III)alamin + GMP + H(+) [RHEA:16049]
  alpha-ribazole 5'-phosphate + adenosylcob(III)inamide-GDP = adenosylcob(III)alamin 5'-phosphate + GMP + H(+) [RHEA:23560]

Not placed at a step:
Member: threonine-phosphate decarboxylase (EC 4.1.1.81). Genes: CQ14_19530 (A0A0R3N8Q8), SAMN05444159_3219 (A0A1M6SBV4)
  O-phospho-L-threonine + H(+) = (R)-1-aminopropan-2-yl phosphate + CO2 [RHEA:11492]
Other members. Genes: cobQ (CQ14_19545, A0A0R3N029), CQ14_37230 (A0A0R3N6Q3), CQ14_37220 (A0A0R3N6W3), cobD (CQ14_19540, A0A0R3N764), CQ14_37235 (A0A0R3NDI1), CQ14_37225 (A0A0R3NE07), CQ14_37210 (A0A0R3NE33), cobH (CQ14_37240, A0A0R3NER8), SAMN05444159_3203 (A0A1M6S9X8), SAMN05444159_3206 (A0A1M6SA91), SAMN05444159_3205 (A0A1M6SAD6), SAMN05444159_3207 (A0A1M6SAK1), SAMN05444159_3208 (A0A1M6SAL9), SAMN05444159_3209 (A0A1M6SAR0), cobQ (SAMN05444159_3217, A0A1M6SBF7), cobD (SAMN05444159_3218, A0A1M6SBN9)
